FMN biosynthesis in Psychroflexus sediminis

Class: Cofactor biosynthesis. Proteins placed by automatic annotation (unreviewed entries).

Sub-pathway: FMN from riboflavin (ATP route)
Step 1 of 1: riboflavin kinase (EC 2.7.1.26); FAD synthase (EC 2.7.7.2). Genes: SAMN04488027_10188 (A0A1G7TXA5)
  riboflavin + ATP = FMN + ADP + H(+) [RHEA:14357]
  FMN + ATP + H(+) = FAD + diphosphate [RHEA:17237]
